A KEGG organism pathway
Organism: Vibrio tapetis subsp. tapetis (Prokaryotes > Bacteria > other Gammaproteobacteria > Vibrio)
The steps and any description are KEGG's general ones. This genome's genes are matched to them by orthology.

Reaction sequence 1
1) Tetrahydrofolate <=> 5,10-Methylenetetrahydrofolate. 5,10-Methylenetetrahydrofolate + Glycine + H2O <=> Tetrahydrofolate + L-Serine (R00945, EC 2.1.2.1). Catalysed by glycine hydroxymethyltransferase: glyA (A1449), glyA (B1555).
2) 5,10-Methylenetetrahydrofolate <=> 5,10-Methenyltetrahydrofolate. 5,10-Methylenetetrahydrofolate + NADP+ <=> 5,10-Methenyltetrahydrofolate + NADPH (R01220, EC 1.5.1.5). Catalysed by methylenetetrahydrofolate dehydrogenase (NADP+) / methenyltetrahydrofolate cyclohydrolase: folD (A2049).
3) 5,10-Methenyltetrahydrofolate <=> 10-Formyltetrahydrofolate. 5,10-Methenyltetrahydrofolate + H2O <=> 10-Formyltetrahydrofolate + H+ (R01655, EC 3.5.4.9). Catalysed by methylenetetrahydrofolate dehydrogenase (NADP+) / methenyltetrahydrofolate cyclohydrolase: folD.
4) 10-Formyltetrahydrofolate <=> Tetrahydrofolate. Tetrahydrofolate + Formate + ATP <=> ADP + Orthophosphate + 10-Formyltetrahydrofolate (R00943, EC 6.3.4.3). Catalysed by formate--tetrahydrofolate ligase: fhs (B1142).

Further reactions
  5-Methyltetrahydrofolate <=> Tetrahydrofolate. 5-Methyltetrahydrofolate + L-Homocysteine <=> Tetrahydrofolate + L-Methionine (R00946, EC 2.1.1.13). Catalysed by 5-methyltetrahydrofolate--homocysteine methyltransferase: metH (A2729).
  Tetrahydrofolate <=> 5,10-Methylenetetrahydrofolate. [Protein]-S8-aminomethyldihydrolipoyllysine + Tetrahydrofolate <=> Dihydrolipoylprotein + 5,10-Methylenetetrahydrofolate + Ammonia (R04125, EC 2.1.2.10). Catalysed by glycine cleavage system T protein (aminomethyltransferase): GDCST (B1558).
  5,10-Methylenetetrahydrofolate <=> Dihydrofolate. dUMP + 5,10-Methylenetetrahydrofolate <=> Dihydrofolate + dTMP (R02101, EC 2.1.1.45). Catalysed by thymidylate synthase: thyA (A2581), A2588.
  Dihydrofolate <=> Tetrahydrofolate. Tetrahydrofolate + NAD+ <=> Dihydrofolate + NADH + H+ (R00936, EC 1.5.1.3). Catalysed by dihydrofolate reductase: folA (A0129).
  Dihydrofolate <=> Tetrahydrofolate. Tetrahydrofolate + NADP+ <=> Dihydrofolate + NADPH + H+ (R00939, EC 1.5.1.3). Catalysed by dihydrofolate reductase: folA.
  5,10-Methylenetetrahydrofolate => 5-Methyltetrahydrofolate. 5-Methyltetrahydrofolate + NAD+ <=> 5,10-Methylenetetrahydrofolate + NADH + H+ (R07168, EC 1.5.1.54). Catalysed by methylenetetrahydrofolate reductase (NADH): metF (A2850).
  5,10-Methenyltetrahydrofolate => Folinic acid. Folinic acid <=> 5,10-Methenyltetrahydrofolate + H2O (R02300, EC 2.1.2.10). Catalysed by glycine cleavage system T protein (aminomethyltransferase): GDCST.
  Folinic acid => 5,10-Methenyltetrahydrofolate. ATP + Folinic acid + H+ <=> ADP + Orthophosphate + 5,10-Methenyltetrahydrofolate (R02301, EC 6.3.3.2). Catalysed by 5-formyltetrahydrofolate cyclo-ligase: ygfA (A0058).
  5,10-Methenyltetrahydrofolate => Tetrahydrofolate. 5'-Phosphoribosylglycinamide + 5,10-Methenyltetrahydrofolate + H2O <=> 5'-Phosphoribosyl-N-formylglycinamide + Tetrahydrofolate (R04326, EC 2.1.2.2). Catalysed by phosphoribosylglycinamide formyltransferase 1: purN (A2312).
  10-Formyltetrahydrofolate => Tetrahydrofolate. 10-Formyltetrahydrofolate + H2O <=> Formate + Tetrahydrofolate (R00944, EC 3.5.1.10). Catalysed by formyltetrahydrofolate deformylase: purU (A1250).
  10-Formyltetrahydrofolate => Tetrahydrofolate. L-Methionyl-tRNA + 10-Formyltetrahydrofolate <=> Tetrahydrofolate + N-Formylmethionyl-tRNA (R03940, EC 2.1.2.9). Catalysed by methionyl-tRNA formyltransferase: fmt (A3307).
  10-Formyltetrahydrofolate <=> Tetrahydrofolate. 10-Formyltetrahydrofolate + 5'-Phosphoribosylglycinamide <=> Tetrahydrofolate + 5'-Phosphoribosyl-N-formylglycinamide (R04325, EC 2.1.2.2). Catalysed by phosphoribosylglycinamide formyltransferase 1: purN.
  10-Formyltetrahydrofolate <=> Tetrahydrofolate. 10-Formyltetrahydrofolate + 1-(5'-Phosphoribosyl)-5-amino-4-imidazolecarboxamide <=> Tetrahydrofolate + 1-(5'-Phosphoribosyl)-5-formamido-4-imidazolecarboxamide (R04560, EC 2.1.2.3). Catalysed by phosphoribosylaminoimidazolecarboxamide formyltransferase / IMP cyclohydrolase: purH (A2906).
  Folate => Tetrahydrofolate. Tetrahydrofolate + 2 NAD+ <=> Folate + 2 NADH + 2 H+ (R00937, EC 1.5.1.3). Catalysed by dihydrofolate reductase: folA.
  Folate => Tetrahydrofolate. Tetrahydrofolate + 2 NADP+ <=> Folate + 2 NADPH + 2 H+ (R00940, EC 1.5.1.3). Catalysed by dihydrofolate reductase: folA.
  Folate <=> Dihydrofolate. Dihydrofolate + NAD+ <=> Folate + NADH + H+ (R02235, EC 1.5.1.3). Catalysed by dihydrofolate reductase: folA.
  Folate <=> Dihydrofolate. Dihydrofolate + NADP+ <=> Folate + NADPH + H+ (R02236, EC 1.5.1.3). Catalysed by dihydrofolate reductase: folA.

This pathway is One carbon pool by folate - Vibrio tapetis subsp. tapetis.
KEGG pathway vta00670
Class: Metabolism > Metabolism of cofactors and vitamins

Modules complete in this genome
  Tetrahydrofolate biosynthesis, GTP => THF (M00126)
  C1-unit interconversion, prokaryotes (M00140)
  Betaine biosynthesis, choline => betaine (M00555)
  Glycine cleavage system (M00621)
